Organism: Comamonas piscis. Proteins placed by automatic annotation (unreviewed entries).

Member: D-alanine--D-alanine ligase (EC 6.3.2.4). Genes: ddl (HS961_21845, A0A7G5EMQ4)
  2 D-alanine + ATP = D-alanyl-D-alanine + ADP + phosphate + H(+) [RHEA:11224]
Member: UDP-N-acetylmuramate dehydrogenase (EC 1.3.1.98). Genes: murB (HS961_12270, A0A7G5EHR3)
  UDP-N-acetyl-alpha-D-muramate + NADP(+) = UDP-N-acetyl-3-O-(1-carboxyvinyl)-alpha-D-glucosamine + NADPH + H(+) [RHEA:12248]
Member: glutamate racemase (EC 5.1.1.3). Genes: murI (HS961_08400, A0A7G5EFT2)
  L-glutamate = D-glutamate [RHEA:12813]
Member: UDP-N-acetylmuramoyl-L-alanine--D-glutamate ligase (EC 6.3.2.9). Genes: murD (HS961_21865, A0A7G5EMQ8)
  UDP-N-acetyl-alpha-D-muramoyl-L-alanine + D-glutamate + ATP = UDP-N-acetyl-alpha-D-muramoyl-L-alanyl-D-glutamate + ADP + phosphate + H(+) [RHEA:16429]
Member: UDP-N-acetylmuramate--L-alanine ligase (EC 6.3.2.8). Genes: murC (HS961_21850, A0A7G5EMQ5)
  UDP-N-acetyl-alpha-D-muramate + L-alanine + ATP = UDP-N-acetyl-alpha-D-muramoyl-L-alanine + ADP + phosphate + H(+) [RHEA:23372]
Member: UDP-N-acetylmuramoyl-L-alanyl-D-glutamate--2,6-diaminopimelate ligase (EC 6.3.2.13). Genes: murE (HS961_21880, A0A7G5EMR0)
  UDP-N-acetyl-alpha-D-muramoyl-L-alanyl-D-glutamate + meso-2,6-diaminopimelate + ATP = UDP-N-acetyl-alpha-D-muramoyl-L-alanyl-gamma-D-glutamyl-meso-2,6-diaminopimelate + ADP + phosphate + H(+) [RHEA:23676]
Member: peptidoglycan glycosyltransferase (EC 2.4.99.28). Genes: HS961_02335 (A0A7G5ECP1), pbpC (HS961_19895, A0A7G5ELP4), rodA (HS961_21780, A0A7G5EMP1), mtgA (HS961_21805, A0A7G5EMP6), ftsW (HS961_21860, A0A7G5EMQ7), HS961_21625 (A0A7G5EPF3)
  [GlcNAc-(1->4)-Mur2Ac(oyl-L-Ala-gamma-D-Glu-L-Lys-D-Ala-D-Ala)](n)-di-trans,octa-cis-undecaprenyl diphosphate + beta-D-GlcNAc-(1->4)-Mur2Ac(oyl-L-Ala-gamma-D-Glu-L-Lys-D-Ala-D-Ala)-di-trans,octa-cis-undecaprenyl diphosphate = [GlcNAc-(1->4)-Mur2Ac(oyl-L-Ala-gamma-D-Glu-L-Lys-D-Ala-D-Ala)](n+1)-di-trans,octa-cis-undecaprenyl diphosphate + di-trans,octa-cis-undecaprenyl diphosphate + H(+) [RHEA:23708]
Member: UDP-N-acetylmuramoyl-tripeptide--D-alanyl-D-alanine ligase (EC 6.3.2.10). Genes: murF (HS961_21875, A0A7G5EPF5)
  D-alanyl-D-alanine + UDP-N-acetyl-alpha-D-muramoyl-L-alanyl-gamma-D-glutamyl-meso-2,6-diaminopimelate + ATP = UDP-N-acetyl-alpha-D-muramoyl-L-alanyl-gamma-D-glutamyl-meso-2,6-diaminopimeloyl-D-alanyl-D-alanine + ADP + phosphate + H(+) [RHEA:28374]
Member: phospho-N-acetylmuramoyl-pentapeptide-transferase (EC 2.7.8.13). Genes: mraY (HS961_21870, A0A7G5EMQ9)
  UDP-N-acetyl-alpha-D-muramoyl-L-alanyl-gamma-D-glutamyl-meso-2,6-diaminopimeloyl-D-alanyl-D-alanine + di-trans,octa-cis-undecaprenyl phosphate = di-trans,octa-cis-undecaprenyl diphospho-N-acetyl-alpha-D-muramoyl-L-alanyl-D-glutamyl-meso-2,6-diaminopimeloyl-D-alanyl-D-alanine + UMP [RHEA:28386]
Member: undecaprenyldiphospho-muramoylpentapeptide beta-N-acetylglucosaminyltransferase (EC 2.4.1.227). Genes: murG (HS961_21855, A0A7G5EMQ6)
  di-trans,octa-cis-undecaprenyl diphospho-N-acetyl-alpha-D-muramoyl-L-alanyl-D-glutamyl-meso-2,6-diaminopimeloyl-D-alanyl-D-alanine + UDP-N-acetyl-alpha-D-glucosamine = di-trans,octa-cis-undecaprenyl diphospho-[N-acetyl-alpha-D-glucosaminyl-(1->4)]-N-acetyl-alpha-D-muramoyl-L-alanyl-D-glutamyl-meso-2,6-diaminopimeloyl-D-alanyl-D-alanine + UDP + H(+) [RHEA:31227]
Other members. Genes: mrdA (HS961_00865, A0A7G5EBX4), murJ (HS961_08820, A0A7G5EG09), HS961_15255 (A0A7G5EJB0), ftsI (HS961_21885, A0A7G5EMR1), HS961_00750 (A0A7G5ENI1), HS961_15060 (A0A7G5EP60)

Pathway: peptidoglycan biosynthesis (cell wall biogenesis) in Comamonas piscis.
